Protein neddylation in Lipomyces starkeyi NRRL Y-11557

Class: Protein modification. Proteins placed by automatic annotation (unreviewed entries).

Other members. Genes: LIPSTDRAFT_67071 (A0A1E3QF44), LIPSTDRAFT_90205 (A0A1E3QID2)
